A KEGG organism pathway
Organism: Pteropus vampyrus (large flying fox) (Eukaryotes > Animals > Mammals > Chiroptera)
Genes are placed on KEGG's reference pathway by orthology. The organism may not use every step.

Reactions
  cis-4-Hydroxy-D-proline => 1-Pyrroline-4-hydroxy-2-carboxylate. cis-4-Hydroxy-D-proline + Oxygen <=> 1-Pyrroline-4-hydroxy-2-carboxylate + Hydrogen peroxide (R04221, EC 1.4.3.3). Catalysed by D-amino-acid oxidase: DAO (105303956).
  D-Ornithine => 5-Amino-2-oxopentanoic acid. D-Ornithine + H2O + Oxygen <=> 5-Amino-2-oxopentanoic acid + Ammonia + Hydrogen peroxide (R02457, EC 1.4.3.3). Catalysed by D-amino-acid oxidase: DAO.
  D-Arginine => 5-Guanidino-2-oxopentanoate. D-Arginine + H2O + Oxygen <=> 5-Guanidino-2-oxopentanoate + Ammonia + Hydrogen peroxide (R02923, EC 1.4.3.3). Catalysed by D-amino-acid oxidase: DAO.
  D-Aspartate => Oxaloacetate. D-Aspartate + H2O + Oxygen <=> Oxaloacetate + Ammonia + Hydrogen peroxide (R00359, EC 1.4.3.1). Catalysed by D-aspartate oxidase: DDO (105295235).
  D-Glutamine => D-Glutamate. D-Glutamine + H2O <=> D-Glutamate + Ammonia (R01579, EC 3.5.1.2). Catalysed by glutaminase: GLS (105289319), GLS2 (105302571).
  D-Glutamate => 5-Oxo-D-proline. D-Glutamate <=> 5-Oxo-D-proline + H2O (R01583, EC 4.2.1.48). Catalysed by D-glutamate cyclase: DGLUCY (105300806).
  L-Serine <=> D-Serine (R00589, EC 5.1.1.18). Catalysed by serine racemase: SRR (105291843).
  D-Proline => 1-Pyrroline-2-carboxylate. D-Proline + Oxygen <=> 1-Pyrroline-2-carboxylate + Hydrogen peroxide (R02894, EC 1.4.3.3). Catalysed by D-amino-acid oxidase: DAO.

This pathway is D-Amino acid metabolism - Pteropus vampyrus (large flying fox).
KEGG pathway pvp00470
Class: Metabolism > Metabolism of other amino acids
